AMP biosynthesis via de novo pathway in Sungouiella intermedia

Class: Purine metabolism. Proteins placed by automatic annotation (unreviewed entries).

Sub-pathway: AMP from IMP
Step 1 of 2: adenylosuccinate synthase (EC 6.3.4.4). Genes: SAMEA4029010_CIC11G00000002330 (A0A1L0D187)
  IMP + L-aspartate + GTP = N(6)-(1,2-dicarboxyethyl)-AMP + GDP + phosphate + 2 H(+) [RHEA:15753]
Step 2 of 2: adenylosuccinate lyase (EC 4.3.2.2). Genes: SAMEA4029010_CIC11G00000005279 (A0A1L0BU61)
  (2S)-2-[5-amino-1-(5-phospho-beta-D-ribosyl)imidazole-4-carboxamido]succinate = 5-amino-1-(5-phospho-beta-D-ribosyl)imidazole-4-carboxamide + fumarate [RHEA:23920]
  N(6)-(1,2-dicarboxyethyl)-AMP = fumarate + AMP [RHEA:16853]
